Organism: Melittangium boletus DSM 14713. Proteins placed by automatic annotation (unreviewed entries).

Sub-pathway: chorismate from D-erythrose 4-phosphate and phosphoenolpyruvate
Step 1 of 7: 3-deoxy-7-phosphoheptulonate synthase (EC 2.5.1.54). Genes: MEBOL_007481 (A0A250IRV5)
  D-erythrose 4-phosphate + phosphoenolpyruvate + H2O = 7-phospho-2-dehydro-3-deoxy-D-arabino-heptonate + phosphate [RHEA:14717]
Step 3 of 7: 3-dehydroquinate dehydratase (EC 4.2.1.10). Genes: MEBOL_004930 (A0A250IJY5)
  3-dehydroquinate = 3-dehydroshikimate + H2O [RHEA:21096]
Step 6 of 7: 3-phosphoshikimate 1-carboxyvinyltransferase (EC 2.5.1.19). Genes: MEBOL_006851 (A0A250INN0)
  3-phosphoshikimate + phosphoenolpyruvate = 5-O-(1-carboxyvinyl)-3-phosphoshikimate + phosphate [RHEA:21256]
Step 7 of 7: chorismate synthase (EC 4.2.3.5). Genes: aroC (MEBOL_006853, A0A250IQB8)
  5-O-(1-carboxyvinyl)-3-phosphoshikimate = chorismate + phosphate [RHEA:21020]

Pathway: chorismate biosynthesis (metabolic intermediate biosynthesis) in Melittangium boletus DSM 14713.
